Organism: Legionella hackeliae. Proteins placed by automatic annotation (unreviewed entries).

Sub-pathway: UDP-alpha-D-glucuronate from UDP-alpha-D-glucose
Step 1 of 1: UDP-glucose 6-dehydrogenase (EC 1.1.1.22). Genes: udg (LHA_2182, A0A0A8UWS8)
  UDP-alpha-D-glucose + 2 NAD(+) + H2O = UDP-alpha-D-glucuronate + 2 NADH + 3 H(+) [RHEA:23596]

Pathway: UDP-alpha-D-glucuronate biosynthesis (nucleotide-sugar biosynthesis) in Legionella hackeliae.
